A KEGG organism pathway
Organism: Talpa occidentalis (Iberian mole) (Eukaryotes > Animals > Mammals > Eulipotyphla)
Projected from a reference pathway through KEGG orthologs, so not all of it need apply to this organism.

Genes
- SKP1 (119243470): S-phase kinase-associated protein 1 [K03094]
- CSNK2B (119252209): casein kinase II subunit beta isoform X1 [K03115]
- MAX (119239195): Max protein [K04453]
- CREBBP (119241984): LOW QUALITY PROTEIN: CREB-binding protein [K04498; EC 2.3.1.48]
- EP300 (119247225): histone acetyltransferase p300 [K04498; EC 2.3.1.48]
- TFDP1 (119259703): transcription factor Dp-1 [K04683]
- HDAC1 (119237269): histone deacetylase 1 [K06067; EC 3.5.1.98]
- HDAC2 (119252801): histone deacetylase 2 [K06067; EC 3.5.1.98]
- UBE2D1 (119233698): ubiquitin-conjugating enzyme E2 D1 [K06689; EC 2.3.2.23]
- UBE2D2 (119243406): ubiquitin-conjugating enzyme E2 D2 isoform X1 [K06689; EC 2.3.2.23]
- UBE2D3 (119243675): ubiquitin-conjugating enzyme E2 D3 [K06689; EC 2.3.2.23]
- BAP1 (119261078): ubiquitin carboxyl-terminal hydrolase BAP1 [K08588; EC 3.4.19.12]
- YY1 (119239396): transcription factor YY [K09201]
- 119246567: transcription factor E2F6-like [K09390]
- FOXK2 (119231675): forkhead box protein K [K09404]
- FOXK1 (119241636): forkhead box protein K [K09404]
- 119248602: forkhead box protein K [K09404]
- OGT (119246084): UDP-N-acetylglucosamine--peptide N-acetylglucosaminyltransferase 110 kDa subunit isoform X1 [K09667; EC 2.4.1.255]
- KDM2B (119245013): lysine-specific demethylase 2B isoform X1 [K10276; EC 1.14.11.27]
- KDM2A (119249920): lysine-specific demethylase 2A isoform X1 [K10276; EC 1.14.11.27]
- RNF2 (119241184): E3 ubiquitin-protein ligase RING2 [K10695; EC 2.3.2.27]
- RING1 (119252332): E3 ubiquitin-protein ligase RING1 [K10695; EC 2.3.2.27]
- RBBP4 (119235164): histone-binding protein RBBP4 [K10752]
- EZH2 (119248372): histone-lysine N-methyltransferase EZH2 isoform X1 [K11430; EC 2.1.1.356]
- CBX4 (119231926): LOW QUALITY PROTEIN: E3 SUMO-protein ligase CBX4 [K11452; EC 2.3.2.-]
- CBX6 (119247252): chromobox protein 6 [K11453]
- CBX7 (119247251): chromobox protein 7 [K11454]
- CBX8 (119231927): chromobox protein 8 [K11455]
- PHC1 (119247733): polyhomeotic-like protein 1 [K11456]
- PHC2 (119236683): polyhomeotic-like protein 2 [K11457]
- PHC3 (119257634): polyhomeotic-like protein 3 [K11458]
- BMI1 (119244742): polycomb group RING finger protein 4 [K11459]
- PCGF2 (119231323): polycomb group RING finger protein 2 [K11460]
- SCMH1 (119237212): polycomb protein SCMH1 [K11461]
- EED (119255692): polycomb protein EED [K11462]
- SUZ12 (119230486): polycomb protein SUZ12 [K11463]
- SCML1 (119246301): sex comb on midleg-like protein 1 [K11464]
- SCML2 (119246299): sex comb on midleg-like protein 2 [K11465]
- PHF1 (119252344): PHD finger protein 1 [K11467]
- 119247583: YY1-associated factor 2 [K11468]
- RYBP (119231115): RING1 and YY1-binding protein [K11469]
- PCGF6 (119233821): polycomb group RING finger protein 6 [K11470]
- ASXL1 (119234218): additional sex combs-like protein [K11471]
- ASXL3 (119243114): additional sex combs-like protein [K11471]
- ASXL2 (119259493): additional sex combs-like protein [K11471]
- JARID2 (119251655): protein Jumonji [K11478]
- AURKB (119231965): aurora kinase B isoform X1 [K11479; EC 2.7.11.1]
- MTF2 (119237283): metal regulatory transcription factor 2 [K11485]
- PHF19 (119232726): PHD finger protein 19 [K11486]
- PCGF1 (119259098): polycomb group RING finger protein 1 [K11487]
- PCGF3 (119260483): polycomb group RING finger protein 3 [K11488]
- PCGF5 (119234894): polycomb group RING finger protein 5 [K11489]
- CBX3 (119243587): chromobox protein 3 [K11586]
- RBBP7 (119246305): histone-binding protein RBBP7 [K11659]
- DCAF7 (119230738): DDB1- and CUL4-associated factor 7 [K11805]
- USP7 (119241943): ubiquitin carboxyl-terminal hydrolase 7 isoform X1 [K11838; EC 3.4.19.12]
- USP45 (119252726): ubiquitin carboxyl-terminal hydrolase 45 isoform X1 [K11844; EC 3.4.19.12]
- USP16 (119257250): ubiquitin carboxyl-terminal hydrolase 16 isoform X1 [K11844; EC 3.4.19.12]
- TEX10 (119231878): pre-rRNA-processing protein IPI1 [K14827]
- WDR5 (119231238): COMPASS component SWD3 [K14963]
- WDR5B (119257471): COMPASS component SWD3 [K14963]
- HCFC1 (119245799): host cell factor 1 [K14966]
- EZH1 (119230360): histone-lysine N-methyltransferase EZH1 [K17451; EC 2.1.1.356]
- AEBP2 (119247656): zinc finger protein AEBP2 [K17452]
- AUTS2 (119241493): autism susceptibility gene 2 protein [K23214]
- BCOR (119246223): bcl-6 corepressor [K23215]
- 119250806: bcl-6 corepressor [K23215]
- MBD5 (119255812): methyl-CpG-binding domain protein 5 [K23219]
- MGA (119238520): MAX gene-associated protein [K23399]
- BCORL1 (119245906): BCL-6 corepressor-like protein 1 [K26199]
- FBRS (119241731): fibrosin-1 [K26253]
- EPOP (119230917): elongin BC and Polycomb repressive complex 2-associated protein [K26259]
- LCOR (119233482): ligand-dependent corepressor [K26260]
- SFMBT2 (119244664): scm-like with four MBT domains protein [K26269]
- SFMBT1 (119261326): scm-like with four MBT domains protein [K26269]
- MBD6 (119248090): methyl-CpG-binding domain protein 6 [K26585]

This pathway is Polycomb repressive complex - Talpa occidentalis (Iberian mole).
KEGG pathway tod03083
Class: Genetic Information Processing > Chromosome
